# Cornified envelope formation - Limulus polyphemus (Atlantic horseshoe crab)
KEGG pathway lpol04382
Organism: Limulus polyphemus (Atlantic horseshoe crab) (Eukaryotes > Animals > other Arthropods > Chelicerates)
Genes are placed on KEGG's reference pathway by orthology. The organism may not use every step.
Class: Organismal Systems > Development and regeneration

Genes:
  106457803: dystonin-like isoform X11 [K10382]
  106470392: microtubule-actin cross-linking factor 1-like [K10382]
  106471293: dystonin-like [K10382]
  106458326: collagen alpha-5(IV) chain-like [K06237]
  106458328: LOW QUALITY PROTEIN: collagen alpha-2(IV) chain-like [K06237]
  106461267: collagen alpha-1(IV) chain-like [K06237]
  106461268: collagen alpha-2(IV) chain-like [K06237]
  106464694: collagen alpha-2(IV) chain-like isoform X1 [K06237]
  106466016: collagen alpha-5(IV) chain-like [K06237]
  106466618: collagen alpha-1(IV) chain-like [K06237]
  106463315: kazrin-like isoform X1 [K28344]
  106475117: kazrin-like [K28344]
  106465215: hemocyte protein-glutamine gamma-glutamyltransferase-like [K05619; EC 2.3.2.13]
  106465802: annulin-like [K05619; EC 2.3.2.13]
  106465804: hemocyte protein-glutamine gamma-glutamyltransferase isoform X1 [K05619; EC 2.3.2.13]
  106472134: hemocyte protein-glutamine gamma-glutamyltransferase-like [K05619; EC 2.3.2.13]
  106478261: annulin-like [K05619; EC 2.3.2.13]
  106461328: elongation of very long chain fatty acids protein 4-like [K10249; EC 2.3.1.199]
  106468070: elongation of very long chain fatty acids protein 4-like [K10249; EC 2.3.1.199]
  106472090: elongation of very long chain fatty acids protein 4-like [K10249; EC 2.3.1.199]
  106473188: elongation of very long chain fatty acids protein 4-like [K10249; EC 2.3.1.199]
  106457609: long-chain fatty acid transport protein 4-like isoform X1 [K08745; EC 6.2.1.-]
  106463740: long-chain fatty acid transport protein 4-like [K08745; EC 6.2.1.-]
  106471940: long-chain fatty acid transport protein 1-like [K08745; EC 6.2.1.-]
  Spt-I (106457863): serine palmitoyltransferase 1-like [K00654; EC 2.3.1.50]
  106460509: serine palmitoyltransferase 2-like [K00654; EC 2.3.1.50]
  lace (106464225): serine palmitoyltransferase 2-like isoform X1 [K00654; EC 2.3.1.50]
  106466956: ceramide glucosyltransferase-like [K00720; EC 2.4.1.80]
  106474689: ceramide glucosyltransferase-like [K00720; EC 2.4.1.80]
  111089428: transmembrane protein 79-like [K28333]
  106464818: allene oxide synthase-lipoxygenase protein-like [K08021; EC 1.13.11.-]
  106458610: arachidonate 12-lipoxygenase, 12R-type-like [K18684; EC 4.2.1.152, 5.4.4.7]
  106464143: hydroperoxide isomerase ALOXE3-like [K18684; EC 4.2.1.152, 5.4.4.7]
  106473865: glucosylceramidase-like isoform X1 [K01201; EC 3.2.1.45]
  106461017: serine/threonine-protein phosphatase 2A catalytic subunit beta isoform-like [K04382; EC 3.1.3.16]
  106463991: serine/threonine-protein phosphatase 2A catalytic subunit beta isoform-like [K04382; EC 3.1.3.16]
  106464783: serine/threonine-protein phosphatase 2A catalytic subunit beta isoform isoform X2 [K04382; EC 3.1.3.16]
  Pp2A-29B (106469981): serine/threonine-protein phosphatase 2A 65 kDa regulatory subunit A alpha isoform-like [K03456]
  106463688: serine/threonine-protein phosphatase 2A 55 kDa regulatory subunit B alpha isoform-like [K04354]
  106470703: protein phosphatase PP2A 55 kDa regulatory subunit-like isoform X1 [K04354]
  106471615: protein phosphatase PP2A 55 kDa regulatory subunit-like [K04354]
  106467503: serine/threonine-protein phosphatase 2A regulatory subunit B'' subunit gamma-like [K11583]
  106478622: serine/threonine-protein phosphatase 2A regulatory subunit B'' subunit beta-like [K11583]
  106464631: serine/threonine-protein phosphatase 2A 56 kDa regulatory subunit gamma isoform-like isoform X2 [K11584]
  wdb (106468510): serine/threonine-protein phosphatase 2A 56 kDa regulatory subunit epsilon isoform-like [K11584]
  106469278: serine/threonine-protein phosphatase 2A 56 kDa regulatory subunit gamma isoform-like isoform X1 [K11584]
  106460561: furin-like protease 2 [K01349; EC 3.4.21.75]
  Fur1 (106468227): furin-like protease 1 isoform X1 [K01349; EC 3.4.21.75]
  106471703: serine proteinase stubble-like [K08664; EC 3.4.21.-]
  106471207: bleomycin hydrolase-like [K01372; EC 3.4.22.40]
  106478726: histidine ammonia-lyase-like [K01745; EC 4.3.1.3]
